Porphyrin metabolism - Hyphomicrobium denitrificans ATCC 51888
KEGG pathway hdn00860
Organism: Hyphomicrobium denitrificans ATCC 51888 (Prokaryotes > Bacteria > Alphaproteobacteria > Hyphomicrobium)
Derived from the reference map by orthology, which does not show that the pathway is active here.
Class: Metabolism > Metabolism of cofactors and vitamins

Porphyrins are a group of chemical compounds with the backbone ring structure consisting of four linked pyrrole units. Metal complexes of porphyrins, as well as those of corrinoids with the one-carbon shorter ring structure, play important biological roles. They include iron-containing heme, magnesium-containing chlorophyll, nickel-containing coenzyme F430 and cobalt-containing cobamide (such as vitamin B12 coenzyme) as shown in this map.

Cobalamin biosynthesis, aerobic, uroporphyrinogen III => precorrin 2 => cobyrinate a,c-diamide (module M00925, partly present):
1. Uroporphyrinogen III => Precorrin 2. 2 S-Adenosyl-L-methionine + Uroporphyrinogen III <=> 2 S-Adenosyl-L-homocysteine + Precorrin 2 (R03194, EC 2.1.1.107). Catalysed by uroporphyrin-III C-methyltransferase / precorrin-2 dehydrogenase / sirohydrochlorin ferrochelatase: Hden_2258, Hden_2705.
2. Precorrin 2 => Precorrin 3A. S-Adenosyl-L-methionine + Precorrin 2 <=> S-Adenosyl-L-homocysteine + Precorrin 3A + H+ (R03948, EC 2.1.1.130). Catalysed by precorrin-2/cobalt-factor-2 C20-methyltransferase: Hden_2696.
3. Precorrin 3A => Precorrin 3B. Precorrin 3A + Oxygen + NADH + H+ <=> Precorrin 3B + NAD+ + H2O (R05217, EC 1.14.13.83). Catalysed by precorrin-3B synthase: Hden_2698.
4. Precorrin 3B => Precorrin 4. S-Adenosyl-L-methionine + Precorrin 3B <=> S-Adenosyl-L-homocysteine + Precorrin 4 (R05180, EC 2.1.1.131). Catalysed by precorrin-3B C17-methyltransferase / cobalt-factor III methyltransferase: Hden_2695.
5. Precorrin 4 => Precorrin 5. S-Adenosyl-L-methionine + Precorrin 4 <=> S-Adenosyl-L-homocysteine + Precorrin 5 (R05181, EC 2.1.1.133). Catalysed by precorrin-4/cobalt-precorrin-4 C11-methyltransferase: Hden_2691.
6. Precorrin 5 => Precorrin 6X. Precorrin 6X + Acetate + S-Adenosyl-L-homocysteine <=> Precorrin 5 + S-Adenosyl-L-methionine + H2O (R05219, EC 2.1.1.152). Catalysed by precorrin-6A synthase: Hden_3043.
7. Precorrin 6X => Precorrin 6Y. Precorrin 6Y + NADP+ <=> Precorrin 6X + NADPH + H+ (R05150, EC 1.3.1.54). Catalysed by precorrin-6A/cobalt-precorrin-6A reductase: Hden_2694.
8. Precorrin 6Y => Precorrin 8X. 2 S-Adenosyl-L-methionine + Precorrin 6Y <=> 2 S-Adenosyl-L-homocysteine + Precorrin 8X + CO2 (R05149, EC 2.1.1.132). Catalysed by precorrin-6B C5,15-methyltransferase / cobalt-precorrin-6B C5,C15-methyltransferase: Hden_2693.
9. Precorrin 8X <=> Hydrogenobyrinate (R05177, EC 5.4.99.61). Catalysed by precorrin-8X/cobalt-precorrin-8 methylmutase: Hden_2697.
10. Hydrogenobyrinate => Hydrogenobyrinate a,c diamide. Hydrogenobyrinate + 2 L-Glutamine + 2 ATP + 2 H2O <=> Hydrogenobyrinate a,c diamide + 2 Orthophosphate + 2 L-Glutamate + 2 ADP (R05224, EC 6.3.5.9). Catalysed by cobyrinic acid a,c-diamide synthase: Hden_2690.
11. Hydrogenobyrinate a,c diamide => Cob(II)yrinate a,c diamide. Hydrogenobyrinate a,c diamide + Cobalt ion + ATP + H2O <=> Cob(II)yrinate a,c diamide + Orthophosphate + ADP + H+ (R05227, EC 6.6.1.2). Catalysed by cobaltochelatase CobN: Hden_2699; cobaltochelatase CobS: Hden_3166; cobaltochelatase CobT: Hden_3165.

Cobalamin biosynthesis, anaerobic, uroporphyrinogen III => sirohydrochlorin => cobyrinate a,c-diamide (module M00924, partly present):
1. Uroporphyrinogen III => Precorrin 2. Reaction R03194 (Hden_2258, Hden_2705), as in step 1 of module M00925.
2. Precorrin 2 => Sirohydrochlorin. Precorrin 2 + NAD+ <=> Sirohydrochlorin + NADH + H+ (R03947, EC 1.3.1.76). Catalysed by uroporphyrin-III C-methyltransferase / precorrin-2 dehydrogenase / sirohydrochlorin ferrochelatase: Hden_2258, Hden_2705.
3. Sirohydrochlorin => Cobalt-sirohydrochlorin. Reaction R05807. No gene is listed for this step.
4. Cobalt-sirohydrochlorin => Cobalt-factor III. Cobalt-sirohydrochlorin + S-Adenosyl-L-methionine <=> Cobalt-factor III + S-Adenosyl-L-homocysteine (R05808, EC 2.1.1.151). Catalysed by precorrin-2/cobalt-factor-2 C20-methyltransferase: Hden_2696.
5. Cobalt-factor III => Cobalt-precorrin 4. S-Adenosyl-L-methionine + Cobalt-factor III + Reduced acceptor <=> S-Adenosyl-L-homocysteine + Cobalt-precorrin 4 + Acceptor (R11580, EC 2.1.1.272). Catalysed by precorrin-3B C17-methyltransferase / cobalt-factor III methyltransferase: Hden_2695.
6. Cobalt-precorrin 4 => Cobalt-precorrin 5A. Cobalt-precorrin 4 + S-Adenosyl-L-methionine <=> Cobalt-precorrin 5A + S-Adenosyl-L-homocysteine (R05810, EC 2.1.1.271). Catalysed by precorrin-4/cobalt-precorrin-4 C11-methyltransferase: Hden_2691.
7. Cobalt-precorrin 5A => Cobalt-precorrin 5B. Cobalt-precorrin 5A + H2O <=> Cobalt-precorrin 5B + Acetaldehyde (R07772, EC 3.7.1.12). Catalysed by cobalt-precorrin 5A hydrolase: Hden_2692.
8. Cobalt-precorrin 5B => Cobalt-precorrin 6. Reaction R07773. No gene is listed for this step.
9. Cobalt-precorrin 6 => Cobalt-dihydro-precorrin 6. Cobalt-precorrin 6 + NADH + H+ <=> Cobalt-dihydro-precorrin 6 + NAD+ (R05812, EC 1.3.1.106). Catalysed by precorrin-6A/cobalt-precorrin-6A reductase: Hden_2694.
10. Cobalt-dihydro-precorrin 6 => Cobalt-precorrin 7. Cobalt-dihydro-precorrin 6 + S-Adenosyl-L-methionine <=> Cobalt-precorrin 7 + S-Adenosyl-L-homocysteine + CO2 (R07774, EC 2.1.1.196). Catalysed by precorrin-6B C5,15-methyltransferase / cobalt-precorrin-6B C5,C15-methyltransferase: Hden_2693.
11. Cobalt-precorrin 7 => Cobalt-precorrin 8. Cobalt-precorrin 7 + S-Adenosyl-L-methionine <=> Cobalt-precorrin 8 + S-Adenosyl-L-homocysteine (R07775, EC 2.1.1.289). Catalysed by precorrin-6B C5,15-methyltransferase / cobalt-precorrin-6B C5,C15-methyltransferase: Hden_2693.
12. Cobalt-precorrin 8 <=> Cobyrinate (R05814, EC 5.4.99.60). Catalysed by precorrin-8X/cobalt-precorrin-8 methylmutase: Hden_2697.
13. Cobyrinate => Cob(II)yrinate a,c diamide. Cobyrinate + 2 L-Glutamine + 2 ATP + 2 H2O <=> Cob(II)yrinate a,c diamide + 2 L-Glutamate + 2 ADP + 2 Orthophosphate (R05815, EC 6.3.5.11). Catalysed by cobyrinic acid a,c-diamide synthase: Hden_2690.

Heme biosynthesis, plants and bacteria, glutamate => heme (module M00121, partly present):
1. L-Glutamate => L-Glutamyl-tRNA(Glu). tRNA(Glu) + L-Glutamate + ATP <=> L-Glutamyl-tRNA(Glu) + Diphosphate + AMP (R05578, EC 6.1.1.17). Catalysed by glutamyl-tRNA synthetase: Hden_1839, Hden_1903.
2. L-Glutamyl-tRNA(Glu) => (S)-4-Amino-5-oxopentanoate. Reaction R04109. No gene is listed for this step.
3. (S)-4-Amino-5-oxopentanoate => 5-Aminolevulinate. Reaction R02272. No gene is listed for this step.
4. 5-Aminolevulinate => Porphobilinogen. 2 5-Aminolevulinate <=> Porphobilinogen + 2 H2O (R00036, EC 4.2.1.24). Catalysed by porphobilinogen synthase: Hden_0953.
5. Porphobilinogen => Hydroxymethylbilane. 4 Porphobilinogen + H2O <=> Hydroxymethylbilane + 4 Ammonia (R00084, EC 2.5.1.61). Catalysed by hydroxymethylbilane synthase: Hden_3450.
6. Hydroxymethylbilane => Uroporphyrinogen III. Hydroxymethylbilane <=> Uroporphyrinogen III + H2O (R03165, EC 4.2.1.75). Catalysed by uroporphyrinogen-III synthase: Hden_3449.
7. Uroporphyrinogen III => Coproporphyrinogen III. Uroporphyrinogen III <=> Coproporphyrinogen III + 4 CO2 (R03197, EC 4.1.1.37). Catalysed by uroporphyrinogen decarboxylase: Hden_3275.
8. Coproporphyrinogen III => Protoporphyrinogen IX. Coproporphyrinogen III + Oxygen <=> Protoporphyrinogen IX + 2 CO2 + 2 H2O (R03220, EC 1.3.3.3). Catalysed by coproporphyrinogen III oxidase: Hden_2532. Alternatively: Coproporphyrinogen III + 2 S-Adenosyl-L-methionine <=> Protoporphyrinogen IX + 2 CO2 + 2 L-Methionine + 2 5'-Deoxyadenosine (R06895, EC 1.3.98.3). Catalysed by oxygen-independent coproporphyrinogen III oxidase: Hden_0576.
9. Protoporphyrinogen IX => Protoporphyrin. Protoporphyrinogen IX + 3 Acceptor <=> Protoporphyrin + 3 Reduced acceptor (R12605, EC 1.3.99.-). Catalysed by protoporphyrinogen IX oxidase: Hden_3276.
10. Protoporphyrin => Heme. Protoporphyrin + Fe2+ <=> Heme + 2 H+ (R00310, EC 4.98.1.1). Catalysed by protoporphyrin/coproporphyrin ferrochelatase: Hden_2660.

Cobalamin biosynthesis, cobyrinate a,c-diamide => cobalamin (module M00122, partly present):
1. Cob(II)yrinate a,c diamide => Adenosyl cobyrinate a,c diamide. 2 ATP + 2 Cob(II)yrinate a,c diamide + [Reduced NADPH---hemoprotein reductase] <=> 2 Triphosphate + 2 Adenosyl cobyrinate a,c diamide + [Oxidized NADPH---hemoprotein reductase] (R12184, EC 2.5.1.17). Catalysed by cob(I)alamin adenosyltransferase: Hden_3412; cob(I)alamin adenosyltransferase: Hden_2702.
2. Adenosyl cobyrinate a,c diamide => Adenosyl cobyrinate hexaamide. Adenosyl cobyrinate a,c diamide + 4 L-Glutamine + 4 ATP + 4 H2O <=> Adenosyl cobyrinate hexaamide + 4 L-Glutamate + 4 Orthophosphate + 4 ADP (R05225, EC 6.3.5.10). Catalysed by adenosylcobyric acid synthase: Hden_2703.
3. Adenosyl cobyrinate hexaamide => Adenosyl cobinamide. ATP + Adenosyl cobyrinate hexaamide + (R)-1-Aminopropan-2-ol <=> ADP + Orthophosphate + Adenosyl cobinamide (R07302, EC 6.3.1.10). Catalysed by cobalamin biosynthesis protein CobC: Hden_0671; adenosylcobinamide-phosphate synthase: Hden_2704.
4. Adenosyl cobinamide => Adenosyl cobinamide phosphate. Adenosyl cobinamide + ATP <=> Adenosyl cobinamide phosphate + ADP (R05221, EC 2.7.1.156). Catalysed by adenosylcobinamide kinase / adenosylcobinamide-phosphate guanylyltransferase: Hden_2701. Alternatively: Adenosyl cobinamide + GTP <=> Adenosyl cobinamide phosphate + GDP (R06558, EC 2.7.1.156). Catalysed by adenosylcobinamide kinase / adenosylcobinamide-phosphate guanylyltransferase: Hden_2701.
- Alternative to steps 3-4: Adenosyl cobyrinate hexaamide => Adenosyl cobinamide phosphate. Adenosyl cobyrinate hexaamide + D-1-Aminopropan-2-ol O-phosphate + ATP <=> Adenosyl cobinamide phosphate + ADP + Orthophosphate (R06529, EC 6.3.1.10). Catalysed by cobalamin biosynthesis protein CobC: Hden_0671; adenosylcobinamide-phosphate synthase: Hden_2704.
5. Adenosyl cobinamide phosphate => Adenosine-GDP-cobinamide. Adenosyl cobinamide phosphate + GTP <=> Adenosine-GDP-cobinamide + Diphosphate (R05222, EC 2.7.7.62). Catalysed by adenosylcobinamide kinase / adenosylcobinamide-phosphate guanylyltransferase: Hden_2701.
6. New starting compound: Dimethylbenzimidazole => N1-(5-Phospho-alpha-D-ribosyl)-5,6-dimethylbenzimidazole. Nicotinate D-ribonucleotide + Dimethylbenzimidazole <=> Nicotinate + N1-(5-Phospho-alpha-D-ribosyl)-5,6-dimethylbenzimidazole + H+ (R04148, EC 2.4.2.21). Catalysed by nicotinate-nucleotide--dimethylbenzimidazole phosphoribosyltransferase: Hden_2578.
7. N1-(5-Phospho-alpha-D-ribosyl)-5,6-dimethylbenzimidazole => alpha-Ribazole. Reaction R04594. No gene is listed for this step.
8. Adenosine-GDP-cobinamide + alpha-Ribazole => Cobamide coenzyme. Cobamide coenzyme + GMP <=> Adenosine-GDP-cobinamide + alpha-Ribazole (R05223, EC 2.7.8.26). Catalysed by adenosylcobinamide-GDP ribazoletransferase: Hden_2577.

Further reactions:
- Coproporphyrin III => Fe-coproporphyrin III. Fe-coproporphyrin III + 2 H+ <=> Coproporphyrin III + Fe2+ (R11329, EC 4.99.1.9). Catalysed by protoporphyrin/coproporphyrin ferrochelatase: Hden_2660.
- Glycine => 5-Aminolevulinate. Succinyl-CoA + Glycine <=> 5-Aminolevulinate + CoA + CO2 (R00830, EC 2.3.1.37). Catalysed by 5-aminolevulinate synthase: Hden_0959.
- Sirohydrochlorin => Siroheme. Siroheme + 2 H+ <=> Fe2+ + Sirohydrochlorin (R02864, EC 4.99.1.4). Catalysed by uroporphyrin-III C-methyltransferase / precorrin-2 dehydrogenase / sirohydrochlorin ferrochelatase: Hden_2258, Hden_2705.
- Cob(I)yrinate a,c diamide => Adenosyl cobyrinate a,c diamide. Cob(I)yrinate a,c diamide + ATP <=> Adenosyl cobyrinate a,c diamide + Triphosphate (R05220, EC 2.5.1.17). Catalysed by cob(I)alamin adenosyltransferase: Hden_3412; cob(I)alamin adenosyltransferase: Hden_2702.
- Uroporphyrinogen I => Coproporphyrinogen I. Uroporphyrinogen I <=> Coproporphyrinogen I + 4 CO2 (R04972, EC 4.1.1.37). Catalysed by uroporphyrinogen decarboxylase: Hden_3275.
- Fe2+ => Fe3+. Oxygen + 4 Fe2+ + 4 H+ <=> 4 Fe3+ + 2 H2O (R00078, EC 1.16.3.1). Catalysed by bacterioferritin: Hden_2600.
- Heme => Heme O. Heme + H2O + trans,trans-Farnesyl diphosphate <=> Heme O + Diphosphate (R07411, EC 2.5.1.141). Catalysed by heme o synthase: Hden_2906.
- Heme O => Heme A. Heme O + H2O + 2 Acceptor <=> Heme A + 2 Reduced acceptor (R07412, EC 1.17.99.9). Catalysed by heme a synthase: Hden_1385.
- Heme => Biliverdin-IX-delta + Fe2+. Heme + 3 Reduced acceptor + 3 Oxygen <=> Biliverdin-IX-delta + CO + Fe2+ + 3 Acceptor + 3 H2O (R11816, EC 1.14.99.58). Catalysed by heme oxygenase (biliverdin-IX-beta and delta-forming): Hden_2796; heme oxygenase (biliverdin-IX-beta and delta-forming): Hden_0519.
- Heme => Biliverdin-IX-beta + Fe2+. Heme + 3 Reduced acceptor + 3 Oxygen <=> Biliverdin-IX-beta + CO + Fe2+ + 3 Acceptor + 3 H2O (R11817, EC 1.14.99.58). Catalysed by heme oxygenase (biliverdin-IX-beta and delta-forming): Hden_2796; heme oxygenase (biliverdin-IX-beta and delta-forming): Hden_0519.
- Cob(I)alamin => Cobamide coenzyme. ATP + Cob(I)alamin <=> Triphosphate + Cobamide coenzyme (R01492, EC 2.5.1.17). Catalysed by cob(I)alamin adenosyltransferase: Hden_3412; cob(I)alamin adenosyltransferase: Hden_2702.
- Cobinamide => Adenosyl cobinamide. ATP + Cobinamide <=> Triphosphate + Adenosyl cobinamide (R07268, EC 2.5.1.17). Catalysed by cob(I)alamin adenosyltransferase: Hden_3412; cob(I)alamin adenosyltransferase: Hden_2702.
